Dimethylallyl diphosphate biosynthesis in Enterococcus canis

Class: Isoprenoid biosynthesis. Proteins placed by automatic annotation (unreviewed entries).

Sub-pathway: dimethylallyl diphosphate from (2E)-4-hydroxy-3-methylbutenyl diphosphate
Step 1 of 1: 4-hydroxy-3-methylbut-2-enyl diphosphate reductase (EC 1.17.7.4). Genes: ispH (RU97_GL000885, A0A1L8RHW7)
  dimethylallyl diphosphate + 2 oxidized [2Fe-2S]-[ferredoxin] + H2O = (2E)-4-hydroxy-3-methylbut-2-enyl diphosphate + 2 reduced [2Fe-2S]-[ferredoxin] + 2 H(+) [RHEA:24825]
  isopentenyl diphosphate + 2 oxidized [2Fe-2S]-[ferredoxin] + H2O = (2E)-4-hydroxy-3-methylbut-2-enyl diphosphate + 2 reduced [2Fe-2S]-[ferredoxin] + 2 H(+) [RHEA:24488]
